EMBL GEMs Janthinobacterium agaricidamnosum NBRC 102515 DSM 9628: Arginine and proline metabolism
Organism: Janthinobacterium agaricidamnosum NBRC 102515 DSM 9628
40 reactions and 38 genes.
The model file names no subsystems; reactions are grouped by the subsystem or pathway that their identifiers have in BiGG, VMH, KEGG or MetaCyc, so a group may be only a fragment of its pathway.

1. Acetylornithine deacetylase, EC 3.5.1.16
   N2-Acetyl-L-ornithine + H2O => Acetate + Ornithine  (cytosol)

2. Ornithine carbamoyltransferase, EC 2.1.3.3
   Carbamoyl phosphate + Ornithine <=> L-Citrulline + H+ + Phosphate  (cytosol)
   Genes: WP_038500340.1

3. Argininosuccinate synthase, EC 6.3.4.5
   L-Aspartate + ATP + L-Citrulline => AMP + N(omega)-(L-Arginino)succinate + H+ + Diphosphate  (cytosol)
   Genes: WP_038494931.1

4. Argininosuccinate lyase, EC 4.3.2.1
   N(omega)-(L-Arginino)succinate <=> L-Arginine + Fumarate  (cytosol)
   Genes: WP_038488706.1

5. Arginine decarboxylase, EC 4.1.1.19
   L-Arginine + H+ => Agmatine + CO2  (cytosol)
   Genes: WP_038491775.1

6. L Arginine pyruvate transaminase, EC 2.6.1.84
   L-Arginine + Pyruvate <=> L-Alanine + 2-Oxoarginine  (cytosol)
   Genes: WP_038493232.1

7. Oxoarginine decarboxylase, EC 4.1.1.75
   H+ + 2-Oxoarginine => CO2 + 4-Guanidinobutanal  (cytosol)

8. 4 Guanidinobutanoate, EC 1.2.1.54
   H2O + NAD+ + 4-Guanidinobutanal => 2 H+ + NADH + 4 Guanidinobutanoate  (cytosol)
   Genes: WP_038488373.1

9. 4-Guanidinobutanoate amidinohydrolase, EC 3.5.3.7
   H2O + 4 Guanidinobutanoate => 4-Aminobutanoate + Urea  (cytosol)

10. 4-aminobutyrate transaminase, EC 2.6.1.19
   4-Aminobutanoate + 2-Oxoglutarate => L-Glutamate + Succinic semialdehyde  (cytosol)
   Genes: WP_038489170.1

11. N-acetylglutamate synthase, EC 2.3.1.1
   Acetyl-CoA + L-Glutamate => N-Acetyl-L-glutamate + CoA + H+  (cytosol)
   Genes: WP_038489933.1 or WP_038496066.1

12. Acetylglutamate kinase, EC 2.7.2.8
   N-Acetyl-L-glutamate + ATP => N-Acetyl-L-glutamyl 5-phosphate + ADP  (cytosol)
   Genes: WP_038497608.1

13. N-acetyl-g-glutamyl-phosphate reductase, EC 1.2.1.38
   N-Acetyl-L-glutamate 5-semialdehyde + NADP+ + Phosphate <=> N-Acetyl-L-glutamyl 5-phosphate + H+ + NADPH  (cytosol)
   Genes: WP_038496318.1

14. Acetylornithine transaminase, EC 2.6.1.11
   N2-Acetyl-L-ornithine + 2-Oxoglutarate <=> N-Acetyl-L-glutamate 5-semialdehyde + L-Glutamate  (cytosol)
   Genes: WP_038487985.1

15. Glutamate 5-kinase, EC 2.7.2.11
   ATP + L-Glutamate => ADP + L-Glutamate 5-phosphate  (cytosol)
   Genes: WP_038495896.1

16. Glutamate-5-semialdehyde dehydrogenase, EC 1.2.1.41
   L-Glutamate 5-phosphate + H+ + NADPH => L-Glutamate 5-semialdehyde + NADP+ + Phosphate  (cytosol)
   Genes: WP_038498385.1

17. L-glutamate 5-semialdehyde dehydratase (spontaneous)
   L-Glutamate 5-semialdehyde => 1-Pyrroline-5-carboxylate + H+ + H2O  (cytosol)
   Genes: none (spontaneous)

18. 1-pyrroline-5-carboxylate dehydrogenase, EC 1.5.1.12
   1-Pyrroline-5-carboxylate + 2 H2O + NAD+ => L-Glutamate + H+ + NADH  (cytosol)
   Genes: WP_038497639.1

19. 2-keto-4-methylthiobutyrate transamination, EC 2.6.1.5, 2.6.1.57
   L-Glutamate + 2-keto-4-methylthiobutyrate => 2-Oxoglutarate + L-Methionine  (cytosol)
   Genes: WP_038493288.1 or WP_038494819.1 or WP_038500080.1

20. Putrescine Transaminase, EC 2.6.1.82
   2-Oxoglutarate + Putrescine => 4-Aminobutanal + L-Glutamate  (cytosol)

21. Aminobutyraldehyde dehydrogenase, EC 1.2.1.3
   4-Aminobutanal + H2O + NAD+ => 4-Aminobutanoate + 2 H+ + NADH  (cytosol)
   Genes: WP_038496000.1 or WP_051780664.1 or WP_081905300.1

22. Succinylornithine transaminase, EC 2.6.1.81
   2-Oxoglutarate + N2-Succinyl-L-ornithine => L-Glutamate + N2-Succinyl-L-glutamate 5-semialdehyde  (cytosol)
   Genes: WP_038487985.1

23. Succinylglutamic semialdehyde dehydrogenase, EC 1.2.1.71
   H2O + NAD+ + N2-Succinyl-L-glutamate 5-semialdehyde => 2 H+ + NADH + N2-Succinyl-L-glutamate  (cytosol)
   Genes: WP_038487994.1

24. Succinylglutamate desuccinylase, EC 3.5.1.96
   H2O + N2-Succinyl-L-glutamate => L-Glutamate + Succinate  (cytosol)
   Genes: WP_051780129.1

25. Pyrroline-5-carboxylate reductase, EC 1.5.1.2
   1-Pyrroline-5-carboxylate + 2 H+ + NADPH => NADP+ + L-Proline  (cytosol)
   Genes: WP_038496191.1

26. Proline dehydrogenase, EC 1.5.99.8
   FAD + L-Proline => 1-Pyrroline-5-carboxylate + FADH2 + H+  (cytosol)
   Genes: WP_038497639.1

27. Succinate-semialdehyde dehydrogenase (NAD), EC 1.2.1.24
   H2O + NAD+ + Succinic semialdehyde => 2 H+ + NADH + Succinate  (cytosol)
   Genes: WP_038488353.1

28. Succinate-semialdehyde dehydrogenase (NADP), EC 1.2.1.79
   H2O + NADP+ + Succinic semialdehyde => 2 H+ + NADPH + Succinate  (cytosol)
   Genes: WP_038488353.1 or WP_038492844.1 or WP_038497614.1

29. Arginine succinyltransferase, EC 2.3.1.109
   L-Arginine + Succinyl-CoA => CoA + H+ + N2-Succinyl-L-arginine  (cytosol)
   Genes: WP_038487991.1 or (WP_038487988.1 and WP_038487991.1)

30. Succinylarginine dihydrolase, EC 3.5.3.23
   2 H+ + 2 H2O + N2-Succinyl-L-arginine => CO2 + 2 Ammonium + N2-Succinyl-L-ornithine  (cytosol)
   Genes: WP_038487985.1 or WP_038487997.1

31. Ornithine cyclodeaminase, EC 4.3.1.12
   Ornithine => Ammonium + L-Proline  (cytosol)
   Genes: WP_038490477.1 or WP_051781493.1

32. Adenosylmethionine decarboxylase, EC 4.1.1.50
   S-Adenosyl-L-methionine + H+ => S-Adenosylmethioninamine + CO2  (cytosol)

33. Spermidine synthase, EC 2.5.1.16
   S-Adenosylmethioninamine + Putrescine => 5-Methylthioadenosine + H+ + Spermidine  (cytosol)
   Genes: WP_038493537.1

34. Methylthioadenosine nucleosidase, EC 3.2.2.9
   5-Methylthioadenosine + H2O => 5-Methylthio-D-ribose + Adenine  (cytosol)
   Genes: WP_038497638.1

35. 5  methylthioadenosine phosphorylase, EC 2.4.2.28
   5-Methylthioadenosine + Phosphate => Adenine + 5-Methylthio-5-deoxy-D-ribose 1-phosphate  (cytosol)

36. 5-methylthioribose-1-phosphate isomerase, EC 5.3.1.23
   5-Methylthio-5-deoxy-D-ribose 1-phosphate <=> 5-Methylthio-5-deoxy-D-ribulose 1-phosphate  (cytosol)

37. 5-Methylthio-5-deoxy-D-ribulose 1-phosphate dehydratase, EC 4.2.1.109
   5-Methylthio-5-deoxy-D-ribulose 1-phosphate => H2O + 2,3-diketo-5-methylthio-1-phosphopentane  (cytosol)

38. 2,3-diketo-5-methylthio-1-phosphopentane degradation reaction
   3 H2O + 2 NAD+ + 2,3-diketo-5-methylthio-1-phosphopentane => Formate + 4 H+ + 2 NADH + Phosphate + 2-keto-4-methylthiobutyrate  (cytosol)

39. Aminopeptidase (pro-gly)
   H2O + L-Prolinylglycine => Glycine + L-Proline  (cytosol)
   Genes: WP_038489276.1 or WP_038495005.1

40. Carbamoyl-phosphate synthase (glutamine-hydrolysing), EC 6.3.5.5
   2 ATP + L-Glutamine + H2O + Bicarbonate => 2 ADP + Carbamoyl phosphate + L-Glutamate + 2 H+ + Phosphate  (cytosol)
   Genes: WP_038493475.1 or WP_038493478.1 or (WP_038493475.1 and WP_038493478.1)